Pentose phosphate pathway in Striga asiatica

Class: Carbohydrate degradation. Proteins placed by automatic annotation (unreviewed entries).

Sub-pathway: D-ribose 5-phosphate from D-ribulose 5-phosphate (non-oxidative stage)
Step 1 of 1: ribose-5-phosphate isomerase (EC 5.3.1.6). Genes: STAS_03492 (A0A5A7P4I0), STAS_05829 (A0A5A7PBQ1), STAS_08909 (A0A5A7PIY2), STAS_21362 (A0A5A7QH08)
  aldehydo-D-ribose 5-phosphate = D-ribulose 5-phosphate [RHEA:14657]

Sub-pathway: D-glyceraldehyde 3-phosphate and beta-D-fructose 6-phosphate from D-ribose 5-phosphate and D-xylulose 5-phosphate (non-oxidative stage)
Step 2 of 3: transaldolase (EC 2.2.1.2). Genes: STAS_15830 (A0A5A7Q2X9)
  D-sedoheptulose 7-phosphate + D-glyceraldehyde 3-phosphate = D-erythrose 4-phosphate + beta-D-fructose 6-phosphate [RHEA:17053]

Sub-pathway: D-ribulose 5-phosphate from D-glucose 6-phosphate (oxidative stage)
Step 1 of 3: glucose-6-phosphate dehydrogenase (NADP(+)) (EC 1.1.1.49); glucose-6-phosphate dehydrogenase [NAD(P)(+)] (EC 1.1.1.363). Genes: STAS_09433 (A0A5A7PLR6), STAS_24574 (A0A5A7QQI4)
  D-glucose 6-phosphate + NADP(+) = 6-phospho-D-glucono-1,5-lactone + NADPH + H(+) [RHEA:15841]
Step 2 of 3: 6-phosphogluconolactonase (EC 3.1.1.31). Genes: STAS_09570 (A0A5A7PKL8), STAS_09559 (A0A5A7PKM1), STAS_16250 (A0A5A7Q3A4), STAS_23788 (A0A5A7QNT1), STAS_34360 (A0A5A7RHI0)
  6-phospho-D-glucono-1,5-lactone + H2O = 6-phospho-D-gluconate + H(+) [RHEA:12556]
Step 3 of 3: phosphogluconate dehydrogenase (NADP(+)-dependent, decarboxylating) (EC 1.1.1.44). Genes: STAS_02492 (A0A5A7P2T2), STAS_06214 (A0A5A7PDC5), STAS_22197 (A0A5A7QLB8)
  6-phospho-D-gluconate + NADP(+) = D-ribulose 5-phosphate + CO2 + NADPH [RHEA:10116]

Not placed at a step:
Other members. Genes: STAS_06324 (A0A5A7PC53), STAS_09571 (A0A5A7PL42), STAS_34868 (A0A5A7RIT3)
